Pyruvate metabolism - Vanessa cardui (painted lady)
KEGG pathway vcd00620
Organism: Vanessa cardui (painted lady) (Eukaryotes > Animals > Insects > Lepidoptera)
Genes are placed on KEGG's reference pathway by orthology. The organism may not use every step.
Class: Metabolism > Carbohydrate metabolism

[Pyruvate oxidation, pyruvate => acetyl-CoA (module M00307, complete in this genome)]
1. Pyruvate + Thiamin diphosphate => 2-(alpha-Hydroxyethyl)thiamine diphosphate. Pyruvate + Thiamin diphosphate <=> 2-(alpha-Hydroxyethyl)thiamine diphosphate + CO2 (R00014, EC 1.2.4.1). Catalysed by pyruvate dehydrogenase E1 component subunit alpha: L(b002) (124537847); pyruvate dehydrogenase E1 component subunit beta: Pdhb (124535268).
2. 2-(alpha-Hydroxyethyl)thiamine diphosphate + Enzyme N6-(lipoyl)lysine <=> [Dihydrolipoyllysine-residue acetyltransferase] S-acetyldihydrolipoyllysine + Thiamin diphosphate (R03270, EC 1.2.4.1). Catalysed by pyruvate dehydrogenase E1 component subunit alpha: L(b002); pyruvate dehydrogenase E1 component subunit beta: Pdhb.
3. [Dihydrolipoyllysine-residue acetyltransferase] S-acetyldihydrolipoyllysine <=> Acetyl-CoA + Enzyme N6-(dihydrolipoyl)lysine. Acetyl-CoA + Enzyme N6-(dihydrolipoyl)lysine <=> CoA + [Dihydrolipoyllysine-residue acetyltransferase] S-acetyldihydrolipoyllysine (R02569, EC 2.3.1.12). Catalysed by pyruvate dehydrogenase E2 component (dihydrolipoyllysine-residue acetyltransferase): muc (124536761).
- Alternative to steps 1-3: Pyruvate => Acetyl-CoA. Pyruvate + CoA + NAD+ <=> Acetyl-CoA + CO2 + NADH + H+ (R00209, EC 1.2.1.104). Catalysed by pyruvate dehydrogenase E1 component subunit alpha: L(b002); pyruvate dehydrogenase E1 component subunit beta: Pdhb; dihydrolipoyl dehydrogenase: DLDH (124530163); pyruvate dehydrogenase E2 component (dihydrolipoyllysine-residue acetyltransferase): muc.
4. Enzyme N6-(dihydrolipoyl)lysine <=> Enzyme N6-(lipoyl)lysine. Enzyme N6-(dihydrolipoyl)lysine + NAD+ <=> Enzyme N6-(lipoyl)lysine + NADH + H+ (R07618, EC 1.8.1.4). Catalysed by dihydrolipoyl dehydrogenase: DLDH.

[Further reactions]
- (S)-Malate <=> Pyruvate + CO2. (S)-Malate + NADP+ <=> Pyruvate + CO2 + NADPH + H+ (R00216, EC 1.1.1.40). Catalysed by malate dehydrogenase (oxaloacetate-decarboxylating)(NADP+): 124535085, 124535086, 124535099.
- Oxaloacetate <=> (S)-Malate. (S)-Malate + NAD+ <=> Oxaloacetate + NADH + H+ (R00342, EC 1.1.1.37). Catalysed by malate dehydrogenase: Mdh1 (124531884); malate dehydrogenase: LOC124536980 (124536980), LOC124544336 (124544336), LOC124544483 (124544483), LOC124532167 (124532167), Mdh2 (124532768), LOC124534363 (124534363).
- Phosphoenolpyruvate => Pyruvate. ATP + Pyruvate <=> ADP + Phosphoenolpyruvate (R00200, EC 2.7.1.40). Catalysed by pyruvate kinase: LOC124531359 (124531359), LOC124532268 (124532268), LOC124532461 (124532461), LOC124532617 (124532617).
- Acetyl phosphate => Acetate. Acetyl phosphate + H2O <=> Acetate + Orthophosphate (R00317, EC 3.6.1.7). Catalysed by acylphosphatase: LOC124543415 (124543415), LOC124531922 (124531922), LOC124534310 (124534310).
- Acetate <=> Acetyl adenylate. ATP + Acetate <=> Diphosphate + Acetyl adenylate (R00316, EC 6.2.1.1). Catalysed by acetyl-CoA synthetase: AcCoAS (124543099).
- Acetyl adenylate <=> Acetyl-CoA. Acetyl adenylate + CoA <=> AMP + Acetyl-CoA (R00236, EC 6.2.1.1). Catalysed by acetyl-CoA synthetase: AcCoAS.
- Acetyl-CoA => Acetoacetyl-CoA. 2 Acetyl-CoA <=> CoA + Acetoacetyl-CoA (R00238, EC 2.3.1.9). Catalysed by acetyl-CoA C-acetyltransferase: Acat1 (124543752).
- Pyruvate => Oxaloacetate. ATP + Pyruvate + HCO3- <=> ADP + Orthophosphate + Oxaloacetate (R00344, EC 6.4.1.1). Catalysed by pyruvate carboxylase: PCB (124535507).
- Acetyl-CoA => Malonyl-CoA. ATP + Acetyl-CoA + HCO3- <=> ADP + Orthophosphate + Malonyl-CoA (R00742, EC 6.4.1.2). Catalysed by acetyl-CoA carboxylase / biotin carboxylase 1: ACC (124541911).
- Phosphoenolpyruvate => Pyruvate. Nucleoside triphosphate + Pyruvate <=> NDP + Phosphoenolpyruvate (R02320, EC 2.7.1.40). Catalysed by pyruvate kinase: LOC124531359, LOC124532268, LOC124532461, LOC124532617.
- Oxaloacetate <=> Phosphoenolpyruvate. GTP + Oxaloacetate <=> GDP + Phosphoenolpyruvate + CO2 (R00431, EC 4.1.1.32). Catalysed by phosphoenolpyruvate carboxykinase (GTP): 124540011.
- Oxaloacetate <=> Phosphoenolpyruvate. ITP + Oxaloacetate <=> IDP + Phosphoenolpyruvate + CO2 (R00726, EC 4.1.1.32). Catalysed by phosphoenolpyruvate carboxykinase (GTP): 124540011.
- (S)-Malate <=> Fumarate. (S)-Malate <=> Fumarate + H2O (R01082, EC 4.2.1.2). Catalysed by fumarate hydratase, class II: LOC124535592 (124535592).
- (S)-Lactate <=> Pyruvate. (S)-Lactate + NAD+ <=> Pyruvate + NADH + H+ (R00703, EC 1.1.1.27). Catalysed by L-lactate dehydrogenase: Ldh (124543192).
- Ethanol <=> Acetaldehyde. Ethanol + NADP+ <=> Acetaldehyde + NADPH + H+ (R00746, EC 1.1.1.2). Catalysed by alcohol dehydrogenase (NADP+): LOC124538516 (124538516), LOC124538577 (124538577).
- Acetaldehyde <=> Acetate. Acetaldehyde + NAD+ + H2O <=> Acetate + NADH + H+ (R00710, EC 1.2.1.3). Catalysed by aldehyde dehydrogenase (NAD+): 124531928, 124531929, 124531930, 124531942, 124531943, 124531945, 124531971, 124531973, Aldh (124534588); aldehyde dehydrogenase family 7 member A1: Aldh7A1 (124533548).
- Ethanol <=> Acetaldehyde. Ethanol + NAD+ <=> Acetaldehyde + NADH + H+ (R00754, EC 1.1.1.1). Catalysed by S-(hydroxymethyl)glutathione dehydrogenase / alcohol dehydrogenase: Fdh (124536547).
- (R)-S-Lactoylglutathione => (R)-Lactate. (R)-S-Lactoylglutathione + H2O <=> Glutathione + (R)-Lactate (R01736, EC 3.1.2.6). Catalysed by hydroxyacylglutathione hydrolase: tzn (124529898).
- (R)-Lactaldehyde <=> Methylglyoxal. (R)-Lactaldehyde + NAD+ <=> Methylglyoxal + NADH + H+ (R02527, EC 1.1.1.79). Catalysed by glyoxylate/hydroxypyruvate reductase: LOC124536910 (124536910).
- (R)-S-Lactoylglutathione <=> Methylglyoxal. (R)-S-Lactoylglutathione <=> Glutathione + Methylglyoxal (R02530, EC 4.4.1.5). Catalysed by lactoylglutathione lyase: Glo1 (124540720).

[Compounds on the reference map, across all species]
Pyruvate; Acetyl-CoA; Acetate; Oxaloacetate; Succinate; Formate; Thiamin diphosphate; Phosphoenolpyruvate; Malonyl-CoA; Acetaldehyde; Fumarate; (S)-Malate; (S)-Lactate; Acetyl phosphate; (R)-Lactate; Acetoacetyl-CoA; (S)-Lactaldehyde; Ethanol; Methylglyoxal; (R)-Lactaldehyde; (R)-2-Hydroxybutane-1,2,4-tricarboxylate; (R)-2-Ethylmalate; alpha-Isopropylmalate; Acetylenedicarboxylate; (R)-S-Lactoylglutathione; 2-Hydroxyethylenedicarboxylate; 2-(alpha-Hydroxyethyl)thiamine diphosphate; Acetyl adenylate; 2-Propylmalate; Enzyme N6-(lipoyl)lysine; Enzyme N6-(dihydrolipoyl)lysine; [Dihydrolipoyllysine-residue acetyltransferase] S-acetyldihydrolipoyllysine

[Modules complete in this genome]
- Pyruvate oxidation, pyruvate => acetyl-CoA (M00307)

[Related pathways]
- Glycolysis / Gluconeogenesis; Citrate cycle (TCA cycle); Fatty acid biosynthesis; Alanine, aspartate and glutamate metabolism; Glycine, serine and threonine metabolism; Valine, leucine and isoleucine biosynthesis; Glyoxylate and dicarboxylate metabolism; Propanoate metabolism; Butanoate metabolism; Nicotinate and nicotinamide metabolism
